Glycerophospholipid metabolism in Streptomyces violaceusniger Tu 4113

Class: Membrane lipid metabolism. Proteins placed by automatic annotation (unreviewed entries).

Member: glycerol-3-phosphate dehydrogenase [NAD(P)(+)] (EC 1.1.1.94); glycerol-3-phosphate dehydrogenase (NAD(+)) (EC 1.1.1.8). Genes: gpsA (Strvi_1910, G2P2A3)
  sn-glycerol 3-phosphate + NAD(+) = dihydroxyacetone phosphate + NADH + H(+) [RHEA:11092]
  sn-glycerol 3-phosphate + NADP(+) = dihydroxyacetone phosphate + NADPH + H(+) [RHEA:11096]
